A KEGG organism pathway
Organism: Campylobacter sp. RM16704 (Prokaryotes > Bacteria > Campylobacterota > Campylobacter)
The steps and any description are KEGG's general ones. This genome's genes are matched to them by orthology.

Reaction sequence 1:
Step 1: UMP <=> UDP. ATP + UMP <=> ADP + UDP (R00158, EC 2.7.4.22). Catalysed by uridylate kinase: pyrH (CAQ16704_0651).
Step 2: UDP <=> UTP. ATP + UDP <=> ADP + UTP (R00156, EC 2.7.4.6). Catalysed by nucleoside-diphosphate kinase: ndk (CAQ16704_1339).
Step 3: UTP => CTP. ATP + UTP + Ammonia <=> ADP + Orthophosphate + CTP (R00571, EC 6.3.4.2). Catalysed by CTP synthase: pyrG (CAQ16704_0009). Alternatively: ATP + UTP + L-Glutamine + H2O <=> ADP + Orthophosphate + CTP + L-Glutamate (R00573, EC 6.3.4.2). Catalysed by CTP synthase: pyrG.
Step 4: CTP <=> CDP. ATP + CDP <=> ADP + CTP (R00570, EC 2.7.4.6). Catalysed by nucleoside-diphosphate kinase: ndk.

Reaction sequence 2:
Step 1: ADP => dADP. dADP + Thioredoxin disulfide + H2O <=> Thioredoxin + ADP (R02017, EC 1.17.4.1). Catalysed by ribonucleoside-diphosphate reductase alpha chain: nrdA (CAQ16704_0025); ribonucleoside-diphosphate reductase beta chain: nrdB (CAQ16704_1513).
Step 2: dADP => dATP. ATP + dADP <=> ADP + dATP (R01137, EC 2.7.4.6). Catalysed by nucleoside-diphosphate kinase: ndk.
Step 3: New starting compound: GDP => dGDP. dGDP + Thioredoxin disulfide + H2O <=> GDP + Thioredoxin (R02019, EC 1.17.4.1). Catalysed by ribonucleoside-diphosphate reductase alpha chain: nrdA; ribonucleoside-diphosphate reductase beta chain: nrdB.
Step 4: dGDP => dGTP. ATP + dGDP <=> ADP + dGTP (R01857, EC 2.7.4.6). Catalysed by nucleoside-diphosphate kinase: ndk.
Step 5: New starting compound: CDP => dCDP. dCDP + Thioredoxin disulfide + H2O <=> Thioredoxin + CDP (R02024, EC 1.17.4.1). Catalysed by ribonucleoside-diphosphate reductase alpha chain: nrdA; ribonucleoside-diphosphate reductase beta chain: nrdB.
Step 6: dCDP <=> dCTP. ATP + dCDP <=> ADP + dCTP (R02326, EC 2.7.4.6). Catalysed by nucleoside-diphosphate kinase: ndk.
Step 7: New starting compound: UDP => dUDP. dUDP + Thioredoxin disulfide + H2O <=> Thioredoxin + UDP (R02018, EC 1.17.4.1). Catalysed by ribonucleoside-diphosphate reductase alpha chain: nrdA; ribonucleoside-diphosphate reductase beta chain: nrdB.
Step 8: dUDP <=> dUTP. ATP + dUDP <=> ADP + dUTP (R02331, EC 2.7.4.6). Catalysed by nucleoside-diphosphate kinase: ndk.

Reaction sequence 3:
Step 1: L-Glutamine => Carbamoyl phosphate. 2 ATP + L-Glutamine + HCO3- + H2O <=> 2 ADP + Orthophosphate + L-Glutamate + Carbamoyl phosphate (R00575, EC 6.3.5.5). Catalysed by carbamoyl-phosphate synthase large subunit: carB (CAQ16704_1403); carbamoyl-phosphate synthase small subunit: carA (CAQ16704_0384).
Step 2: Carbamoyl phosphate => N-Carbamoyl-L-aspartate. Carbamoyl phosphate + L-Aspartate <=> Orthophosphate + N-Carbamoyl-L-aspartate (R01397, EC 2.1.3.2). Catalysed by aspartate carbamoyltransferase catalytic subunit: pyrB (CAQ16704_1040).
Step 3: N-Carbamoyl-L-aspartate <=> (S)-Dihydroorotate. (S)-Dihydroorotate + H2O <=> N-Carbamoyl-L-aspartate (R01993, EC 3.5.2.3). Catalysed by dihydroorotase: pyrC2 (CAQ16704_1227), pyrC (CAQ16704_0040).
Step 4: (S)-Dihydroorotate <=> Orotate. (S)-Dihydroorotate + Quinone <=> Orotate + Hydroquinone (R01868, EC 1.3.5.2). Catalysed by dihydroorotate dehydrogenase: pyrD (CAQ16704_0664).
Step 5: Orotate + 5-Phospho-alpha-D-ribose 1-diphosphate <=> Orotidine 5'-phosphate. Orotidine 5'-phosphate + Diphosphate <=> Orotate + 5-Phospho-alpha-D-ribose 1-diphosphate (R01870, EC 2.4.2.10). Catalysed by orotate phosphoribosyltransferase: pyrE (CAQ16704_1511).
Step 6: Orotidine 5'-phosphate => UMP. Orotidine 5'-phosphate <=> UMP + CO2 (R00965, EC 4.1.1.23). Catalysed by orotidine-5'-phosphate decarboxylase: pyrF (CAQ16704_0573).

Reaction sequence 4 (genes listed for only part of it):
Step 1: UDP => dUDP. Reaction R02018 (nrdA, nrdB), as in step 7 of reaction sequence 2.
Step 2: dUDP <=> dUTP. Reaction R02331 (ndk), as in step 8 of reaction sequence 2.
Step 3: dUTP => dUMP. Reaction R02100. No gene is listed for this step.
Step 4: dUMP => dTMP. 5,10-Methylenetetrahydrofolate + dUMP + NADPH + H+ <=> Tetrahydrofolate + dTMP + NADP+ (R06613, EC 2.1.1.148). Catalysed by thymidylate synthase (FAD): thyX (CAQ16704_0008).
Step 5: dTMP => dTDP. ATP + dTMP <=> ADP + dTDP (R02094, EC 2.7.4.9). Catalysed by dTMP kinase: tmk (CAQ16704_0797).
Step 6: dTDP <=> dTTP. ATP + dTDP <=> ADP + dTTP (R02093, EC 2.7.4.6). Catalysed by nucleoside-diphosphate kinase: ndk.

Further reactions:
* 3-Oxopropanoate => 3-Hydroxypropanoate. 3-Hydroxypropanoate + NADP+ <=> 3-Oxopropanoate + NADPH + H+ (R09289, EC 1.1.1.-). Catalysed by 3-hydroxy acid dehydrogenase / malonic semialdehyde reductase: CAQ16704_0959.
* UMP => Uridine. UMP + H2O <=> Uridine + Orthophosphate (R00963, EC 3.1.3.5). Catalysed by 5'/3'-nucleotidase: surE (CAQ16704_1388).
* dUMP => dUDP. ATP + dUMP <=> ADP + dUDP (R02098, EC 2.7.4.9). Catalysed by dTMP kinase: tmk.
* dUMP => Deoxyuridine. dUMP + H2O <=> Deoxyuridine + Orthophosphate (R02102, EC 3.1.3.5). Catalysed by 5'/3'-nucleotidase: surE.
* dTMP => Thymidine. dTMP + H2O <=> Thymidine + Orthophosphate (R01569, EC 3.1.3.5). Catalysed by 5'/3'-nucleotidase: surE.
* dTTP => dTMP. dTTP + H2O <=> dTMP + Diphosphate (R11323, EC 3.6.1.-). Catalysed by nucleoside triphosphate pyrophosphatase: maf (CAQ16704_1062).
* UTP => UMP. UTP + H2O <=> UMP + Diphosphate (R00662, EC 3.6.1.-). Catalysed by nucleoside triphosphate pyrophosphatase: maf.
* UTP => dUTP. UTP + Formate <=> dUTP + CO2 + H2O (R11635, EC 1.1.98.6). Catalysed by ribonucleoside-triphosphate reductase (formate): nrdD (CAQ16704_0048).
* CTP => CMP. CTP + H2O <=> CMP + Diphosphate (R00515, EC 3.6.1.-). Catalysed by nucleoside triphosphate pyrophosphatase: maf.
* CMP => Cytidine. CMP + H2O <=> Cytidine + Orthophosphate (R00511, EC 3.1.3.5). Catalysed by 5'/3'-nucleotidase: surE.
* dCMP => Deoxycytidine. dCMP + H2O <=> Deoxycytidine + Orthophosphate (R01664, EC 3.1.3.5). Catalysed by 5'/3'-nucleotidase: surE.
* 2'-Deoxy-5-hydroxymethylcytidine-5'-diphosphate => 2'-Deoxy-5-hydroxymethylcytidine-5'-triphosphate. 2'-Deoxy-5-hydroxymethylcytidine-5'-diphosphate + ATP <=> 2'-Deoxy-5-hydroxymethylcytidine-5'-triphosphate + ADP (R00139, EC 2.7.4.6). Catalysed by nucleoside-diphosphate kinase: ndk.
* dCTP => dUTP. dCTP + H2O <=> dUTP + Ammonia (R02325, EC 3.5.4.13). Catalysed by dCTP deaminase: dcd (CAQ16704_1309).
* CTP => dCTP. CTP + Formate <=> dCTP + CO2 + H2O (R11636, EC 1.1.98.6). Catalysed by ribonucleoside-triphosphate reductase (formate): nrdD.
* 3'-UMP => Uridine. 3'-UMP + H2O <=> Uridine + Orthophosphate (R01877, EC 3.1.3.6). Catalysed by 5'/3'-nucleotidase: surE.
* 3'-CMP => Cytidine. 3'-CMP + H2O <=> Cytidine + Orthophosphate (R02370, EC 3.1.3.6). Catalysed by 5'/3'-nucleotidase: surE.

Compounds on the reference map, across all species:
UDP; DNA; RNA; CMP; CTP; L-Glutamine; UTP; Urea; beta-Alanine; UMP; Uracil; CDP; 5-Phospho-alpha-D-ribose 1-diphosphate; Carbamoyl phosphate; Thymine; Thymidine; 3-Oxopropanoate; dCMP; Orotate; Uridine; (S)-Dihydroorotate; dTDP; dTMP; dUMP; Cytosine; Malonate; 5,6-Dihydrouracil; N-Carbamoyl-L-aspartate; dCTP; dTTP; dUTP; Cytidine; Deoxyuridine; 2-Deoxy-D-ribose 1-phosphate; dCDP; Barbiturate; Deoxycytidine; 3',5'-Cyclic CMP; 3-Hydroxypropanoate; Orotidine 5'-phosphate; Pseudouridine 5'-phosphate; (R)-3-Amino-2-methylpropanoate; dUDP; 3'-UMP; Carbamate; Pseudouridine; Methylmalonate; 2',3'-Cyclic CMP; 2',3'-Cyclic UMP; 5-Methylcytosine; 3-Ureidopropionate; 5-Hydroxymethyldeoxycytidylate; 5-Methylbarbiturate; 3'-CMP; P1,P4-Bis(5'-uridyl) tetraphosphate; 2'-Deoxy-5-hydroxymethylcytidine-5'-diphosphate; 2'-Deoxy-5-hydroxymethylcytidine-5'-triphosphate; 3-Oxo-3-ureidopropanoate; (Z)-3-Ureidoacrylate peracid; (Z)-3-Peroxyaminoacrylate; Aminoacrylate; Ureidoacrylate; 3-Oxo-3-ureidoisobutyrate; (R)-5,6-Dihydrothymine; (R)-3-Ureidoisobutyrate; 3',5'-Cyclic UMP

Name of this pathway: Pyrimidine metabolism - Campylobacter sp. RM16704
KEGG pathway camr00240
Class: Metabolism > Nucleotide metabolism

Modules complete in this genome:
* Pyrimidine ribonucleotide biosynthesis, UMP => UDP/UTP,CDP/CTP (M00052)
* Deoxyribonucleotide biosynthesis, ADP/GDP/CDP/UDP => dATP/dGTP/dCTP/dUTP (M00053)

Related pathways:
* Pentose phosphate pathway; Arginine biosynthesis; Alanine, aspartate and glutamate metabolism; Valine, leucine and isoleucine degradation
